Pathway: Homologous recombination - Xanthomonas axonopodis Xac29-1
KEGG pathway xao03440
Organism: Xanthomonas axonopodis Xac29-1 (Prokaryotes > Bacteria > other Gammaproteobacteria > Xanthomonas)
The steps and any description are KEGG's general ones. This genome's genes are matched to them by orthology.
Only part of this genome's gene assignments is listed here.
Class: Genetic Information Processing > Replication and repair

## Genes
* XAC29_13670: polynucleotide phosphorylase/polyadenylase [K00962; EC 2.7.7.8]
* ruvC (XAC29_16030): Holliday junction resolvase [K01159; EC 3.1.21.10]
* XAC29_07455: replicative DNA helicase [K02314; EC 5.6.2.3]
* dnaG (XAC29_19695): DNA primase [K02316; EC 2.7.7.101]
* XAC29_20705: DNA polymerase I [K02335; EC 2.7.7.7]
* dnaE (XAC29_07100): DNA polymerase III subunit alpha [K02337; EC 2.7.7.7]
* XAC29_00010: DNA polymerase III subunit beta [K02338; EC 2.7.7.7]
* XAC29_18115: DNA polymerase III subunit chi [K02339; EC 2.7.7.7]
* holA (XAC29_14175): DNA polymerase III subunit delta [K02340; EC 2.7.7.7]
* XAC29_05690: DNA polymerase III subunit delta' [K02341; EC 2.7.7.7]
* XAC29_05490: DNA polymerase III subunit epsilon [K02342; EC 2.7.7.7]
* XAC29_05575: DNA polymerase III subunits gamma and tau [K02343; EC 2.7.7.7]
* XAC29_11195: single-stranded DNA-binding protein [K03111]
* XAC29_14770: single-stranded DNA-binding protein [K03111]
* XAC29_11200: DNA topoisomerase III [K03169; EC 5.6.2.1]
* ruvA (XAC29_16025): Holliday junction DNA helicase RuvA [K03550]
* ruvB (XAC29_16010): Holliday junction DNA helicase RuvB [K03551; EC 5.6.2.4]
* recA (XAC29_08765): recombinase A [K03553]
* recX (XAC29_08770): recombination regulator RecX [K03565]
* XAC29_21820: exodeoxyribonuclease V subunit alpha [K03581; EC 3.1.11.5]
* XAC29_21825: exodeoxyribonuclease V subunit beta [K03582; EC 3.1.11.5]
* XAC29_21830: exodeoxyribonuclease V subunit gamma [K03583; EC 3.1.11.5]
* recO (XAC29_06690): DNA repair protein RecO [K03584]
* recF (XAC29_00015): recombination protein F [K03629]
* XAC29_07650: recombination protein N [K03631]
* XAC29_15895: DNA helicase [K03654; EC 5.6.2.4]
* XAC29_17275: ATP-dependent DNA helicase RecG [K03655; EC 5.6.2.4]
* uvrD (XAC29_20895): DNA-dependent helicase II [K03657; EC 5.6.2.4]
* recR (XAC29_05585): recombination protein RecR [K06187]
* XAC29_09405: single-stranded-DNA-specific exonuclease RecJ [K07462; EC 3.1.-.-]
